Organism: Rattus norvegicus (translated from human by orthology)
Evidence: text mining, prediction, high-throughput screens or automatic expansion of pathway diagrams; not curated as such by hand

Text-mined or predicted regulation:
1. Igf1r (Insulin-like growth factor 1 receptor) acts on [this gene product] [NetworKIN; PMID 17570479]
2. Kat5 induces transcription of [this gene product] [ExTRI; PMID 23444400]
3. Nfkb2 induces transcription of [this gene product] [ExTRI; PMID 8601788]
4. Usf2 induces transcription of [this gene product] [ExTRI; PMID 23181698]
5. Transcription factors without a cited paper, each regulates transcription of [this gene product]: Atf2 [ReMap, DoRothEA confidence D]; E2f2 [RegNetwork, TRED, DoRothEA confidence D]; Esr1, Ets1, Fos, Foxa1, Hnf4a, Spi1, Tfap2c [PAZAR, DoRothEA confidence D]

Target: Mapre1
Identifier: A0A8I6GM28